Pathway: Alcoholism - Ursus maritimus (polar bear)
KEGG pathway umr05034
Organism: Ursus maritimus (polar bear) (Eukaryotes > Animals > Mammals > Carnivora)
Genes are placed on KEGG's reference pathway by orthology. The organism may not use every step.
Class: Human Diseases > Substance dependence

Interactions and regulation (reference wiring, genes placed by orthology)
  Ethanol inhibits GRIN1 group (GRIN1, GRIN2A, GRIN2B, GRIN2C, GRIN2D, GRIN3A, GRIN3B).
  HDAC1 group (HDAC1, HDAC2, HDAC3, HDAC4, HDAC5, HDAC6, HDAC7, HDAC8, HDAC9, HDAC10, HDAC11) binds the complex of 103659278 [H2A] group (103659278 [H2A], 103663804 [H2A], 103665040 [H2A], 103665042 [H2A], 103665051 [H2A], 103665056 [H2A], 103665058 [H2A], 103665061 [H2A], 103665064 [H2A], 103665068 [H2A], 103665071 [H2A], 103665080 [H2A], 103665085 [H2A], 103665099 [H2A], 103665102 [H2A], 103665181 [H2A], 103665182 [H2A], 103665205 [H2A], 103667569 [H2A], 103667570 [H2A], 103667576 [H2A], 103668010 [H2A], 103674566 [H2A], 103677774 [H2A], 103677932 [H2A], 103678854 [H2A], 121102918 [H2A], 121103027 [H2A], 121103760 [H2A]) + 103660949 [H2B] group (103660949 [H2B], 103663868 [H2B], 103665033 [H2B], 103665034 [H2B], 103665041 [H2B], 103665047 [H2B], 103665052 [H2B], 103665053 [H2B], 103665055 [H2B], 103665059 [H2B], 103665065 [H2B], 103665066 [H2B], 103665070 [H2B], 103665072 [H2B], 103665081 [H2B], 103665086 [H2B], 103665098 [H2B], 103665100 [H2B], 103665103 [H2B], 103665194 [H2B], 103667572 [H2B], 103667575 [H2B], 103667578 [H2B], 103675458 [H2B], 103678852 [H2B], 103678853 [H2B], 121102015 [H2B], 121102419 [H2B], 121102451 [H2B], 121102568 [H2B]).
  HAT1 binds the complex of 103665063 [H3] group (103665063 [H3], 103665044 [H4], 103665050 [H4], 103665054 [H4], 103665069 [H4], 103665083 [H4], 103667579 [H4], 103677773 [H4], 103682263 [H4], 121099766 [H4], 121106103 [H4], 121106104 [H4]) + H3-4 group (H3-4, 103665043 [H3], 103665060 [H3], 103665063 [H3], 103665101 [H3], 103665188 [H3], 103665196 [H3], 103665202 [H3], 103665204 [H3], 103665747 [H3], 103667153 [H3], 103667571 [H3], 103667606 [H3], 121106098 [H3], 121106100 [H3]).
  Dopamine activates DRD2 and DRD1.
  DRD2 activates GNAI1 group (GNAI1, GNAI2, GNAI3, GNAO1, GNB1, GNB2, GNB3, GNB4, GNB5, GNG2, GNG3, GNG4, GNG5, GNG7, GNG8, GNG10, GNG12, GNG14, GNG13, GNGT2, 103663361 [GNG10], 103658734 [GNG11], 103658731 [GNGT1]).
  GNAI1 group activates ADCY5.
  ADCY5 activates 3',5'-Cyclic AMP.
  3',5'-Cyclic AMP activates PRKACB/PRKACA.
  PRKACB/PRKACA activates CREB1 group (CREB1, ATF2, ATF4, CREB3, CREB3L4, CREB3L2, CREB3L1, CREB3L3, ATF6B, 103658932 [CREB5]) by phosphorylation.
  CREB1 group induces expression of CRH, NPY and BDNF.
  BDNF activates NTRK2.
  DRD1 activates 103670935 [GNAS]/103670936 [GNAS].
  103670935 [GNAS]/103670936 [GNAS] activates ADCY5.
  Ethanol inhibits SLC29A1/SLC29A3/SLC29A2.
  Adenosine activates ADORA2A/ADORA2B.
  ADORA2A/ADORA2B activates 103670935 [GNAS]/103670936 [GNAS].
  SOS2/SOS1 activates HRAS group (HRAS, KRAS, NRAS, 103669173 [HRAS]).
  HRAS group activates ARAF/BRAF/RAF1.
  ARAF/BRAF/RAF1 activates MAP2K1 by phosphorylation.
  MAP2K1 activates MAPK3/MAPK1 by phosphorylation.
  MAPK3/MAPK1 indirectly induces expression of PDYN.
  CALM3 group (CALM3, CALM1, CALM2, CALML3, CALML4, CALML6, 103676238 [CALM]) activates CAMKK1/CAMKK2 and HRAS group.
  MAPK3/MAPK1 indirectly activates CREB1 group.
  CREB1 group induces expression of FOSB.
  CAMKK1/CAMKK2 activates CAMK4.
  CAMK4 activates CREB1 group by phosphorylation.
  PKIA inhibits PRKACB/PRKACA.
  PRKACB/PRKACA activates PPP1R1B and GRIN1 group by phosphorylation.
  PPP1R1B inhibits PPP1CC/PPP1CB/PPP1CA.
  PPP1CC/PPP1CB/PPP1CA inhibits GRIN1 group by dephosphorylation.

Genes
  MAOB (103679199): amine oxidase [flavin-containing] B isoform X2 [K00274; EC 1.4.3.4]
  103679200: amine oxidase [flavin-containing] A [K00274; EC 1.4.3.4]
  TH (103671121): tyrosine 3-monooxygenase [K00501; EC 1.14.16.2]
  CAMKK1 (103667125): calcium/calmodulin-dependent protein kinase kinase 1 isoform X1 [K00908; EC 2.7.11.17]
  DDC (103674553): aromatic-L-amino-acid decarboxylase [K01593; EC 4.1.1.28, 4.1.1.105]
  CALM3 (103657204): calmodulin-3 [K02183]
  CALM1 (103670304): calmodulin-1 isoform X1 [K02183]
  CALM2 (103671240): calmodulin-2 [K02183]
  103676238: calmodulin [K02183]
  CALML3 (103676239): calmodulin-like protein 3 [K02183]
  CALML4 (103679049): calmodulin-like protein 4 isoform X3 [K02183]
  CALML6 (103682041): calmodulin-like protein 6 [K02183]
  103669173: LOW QUALITY PROTEIN: GTPase HRas-like [K02833]
  HRAS (103671035): GTPase HRas isoform X3 [K02833]
  SOS2 (103665409): son of sevenless homolog 2 isoform X1 [K03099]
  SOS1 (103671891): son of sevenless homolog 1 isoform X1 [K03099]
  DRD1 (103664469): D(1A) dopamine receptor [K04144]
  DRD2 (103662377): D(2) dopamine receptor isoform X2 [K04145]
  ADORA2A (103669201): adenosine receptor A2a [K04266]
  ADORA2B (103658552): adenosine receptor A2b [K04267]
  PRKACB (103662972): cAMP-dependent protein kinase catalytic subunit beta isoform X1 [K04345; EC 2.7.11.11]
  PRKACA (103682183): cAMP-dependent protein kinase catalytic subunit alpha [K04345; EC 2.7.11.11]
  GNG12 (103663028): guanine nucleotide-binding protein G(I)/G(S)/G(O) subunit gamma-12 [K04347]
  GNG14 (103682158): putative guanine nucleotide-binding protein G(I)/G(S)/G(O) subunit gamma-14 isoform X1 [K04347]
  BDNF (103659367): brain-derived neurotrophic factor [K04355]
  NTRK2 (103667631): BDNF/NT-3 growth factors receptor [K04360; EC 2.7.10.1]
  GRB2 (103665736): growth factor receptor-bound protein 2 [K04364]
  BRAF (103669103): serine/threonine-protein kinase B-raf isoform X1 [K04365; EC 2.7.11.1]
  RAF1 (103669540): RAF proto-oncogene serine/threonine-protein kinase isoform X1 [K04366; EC 2.7.11.1]
  MAP2K1 (103679064): dual specificity mitogen-activated protein kinase kinase 1 [K04368; EC 2.7.12.2]
  MAPK3 (103657827): mitogen-activated protein kinase 3 isoform X1 [K04371; EC 2.7.11.24]
  MAPK1 (103669286): mitogen-activated protein kinase 1 [K04371; EC 2.7.11.24]
  ATF4 (103676372): cyclic AMP-dependent transcription factor ATF-4 [K04374]
  ATF2 (103659593): cyclic AMP-dependent transcription factor ATF-2 isoform X1 [K04450]
  GNAO1 (103673898): guanine nucleotide-binding protein G(o) subunit alpha isoform X1 [K04534]
  GNB1 (103682042): guanine nucleotide-binding protein G(I)/G(S)/G(T) subunit beta-1 [K04536]
  GNB2 (103670041): guanine nucleotide-binding protein G(I)/G(S)/G(T) subunit beta-2 [K04537]
  GNB4 (103676121): guanine nucleotide-binding protein subunit beta-4 isoform X1 [K04538]
  GNB5 (103676755): guanine nucleotide-binding protein subunit beta-5 isoform X1 [K04539]
  GNG3 (103678196): guanine nucleotide-binding protein G(I)/G(S)/G(O) subunit gamma-3 [K04540]
  GNG4 (103661898): guanine nucleotide-binding protein G(I)/G(S)/G(O) subunit gamma-4 [K04541]
  GNG5 (103663109): guanine nucleotide-binding protein G(I)/G(S)/G(O) subunit gamma-5 [K04542]
  GNG7 (103681653): guanine nucleotide-binding protein G(I)/G(S)/G(O) subunit gamma-7 [K04543]
  GNG8 (103657071): guanine nucleotide-binding protein G(I)/G(S)/G(O) subunit gamma-8 [K04544]
  103663361: guanine nucleotide-binding protein G(I)/G(S)/G(O) subunit gamma-10 [K04545]
  GNG10 (103678657): guanine nucleotide-binding protein G(I)/G(S)/G(O) subunit gamma-10 [K04545]
  103658734: guanine nucleotide-binding protein G(I)/G(S)/G(O) subunit gamma-11 [K04546]
  GNG13 (103668461): guanine nucleotide-binding protein G(I)/G(S)/G(O) subunit gamma-13 [K04547]
  103658731: guanine nucleotide-binding protein G(T) subunit gamma-T1 [K04548]
  GNGT2 (103660550): guanine nucleotide-binding protein G(I)/G(S)/G(O) subunit gamma-T2 [K04549]
  GNAI1 (103658775): guanine nucleotide-binding protein G(i) subunit alpha-1 [K04630]
  GNAI2 (103674803): guanine nucleotide-binding protein G(i) subunit alpha-2 [K04630]
  GNAI3 (103675000): guanine nucleotide-binding protein G(i) subunit alpha-3 [K04630]
  103670935: guanine nucleotide-binding protein G(s) subunit alpha [K04632]
  103670936: guanine nucleotide-binding protein G(s) subunit alpha [K04632]
  SLC6A3 (103679238): sodium-dependent dopamine transporter [K05036]
  GRIN1 (103675310): glutamate receptor ionotropic, NMDA 1 isoform X1 [K05208]
  GRIN2A (103668590): glutamate receptor ionotropic, NMDA 2A [K05209]
  GRIN2B (103677769): glutamate receptor ionotropic, NMDA 2B [K05210]
  GRIN2C (103665926): glutamate receptor ionotropic, NMDA 2C [K05211]
  GRIN2D (103657232): glutamate receptor ionotropic, NMDA 2D [K05212]
  GRIN3A (103678631): glutamate receptor ionotropic, NMDA 3A [K05213]
  GRIN3B (103681771): glutamate receptor ionotropic, NMDA 3B [K05214]
  NPY (103658894): pro-neuropeptide Y [K05232]
  CRH (103677518): corticoliberin [K05256]
  CAMK4 (103675811): calcium/calmodulin-dependent protein kinase type IV [K05869; EC 2.7.11.17]
  CREB1 (103659802): cyclic AMP-responsive element-binding protein 1 isoform X1 [K05870]
  HDAC1 (103666443): histone deacetylase 1 [K06067; EC 3.5.1.98]
  HDAC2 (103676974): histone deacetylase 2 [K06067; EC 3.5.1.98]
  PPP1CC (103661277): serine/threonine-protein phosphatase PP1-gamma catalytic subunit [K06269; EC 3.1.3.16]
  PPP1CB (103671909): serine/threonine-protein phosphatase PP1-beta catalytic subunit [K06269; EC 3.1.3.16]
  PPP1CA (103679611): serine/threonine-protein phosphatase PP1-alpha catalytic subunit [K06269; EC 3.1.3.16]
  SHC1 (103668383): SHC-transforming protein 1 isoform X2 [K06279]
  CAMKK2 (103661273): calcium/calmodulin-dependent protein kinase kinase 2 isoform X1 [K07359; EC 2.7.11.17]
  GNB3 (103656186): guanine nucleotide-binding protein G(I)/G(S)/G(T) subunit beta-3 [K07825]
  GNG2 (103672837): guanine nucleotide-binding protein G(I)/G(S)/G(O) subunit gamma-2 [K07826]
  KRAS (103665244): GTPase KRas isoform X1 [K07827]
  NRAS (103669422): GTPase NRas [K07828]
  ADCY5 (103678826): adenylate cyclase type 5 [K08045; EC 4.6.1.1]
  SLC18A2 (103657567): synaptic vesicular amine transporter [K08155]
  SLC18A1 (103676704): chromaffin granule amine transporter [K08155]
  ARAF (103664348): serine/threonine-protein kinase A-Raf [K08845; EC 2.7.11.1]
  FOSB (103657054): protein fosB [K09029]
  103658932: cyclic AMP-responsive element-binding protein 5 [K09047]
  CREB3 (103667087): cyclic AMP-responsive element-binding protein 3 [K09048]
  CREB3L4 (103668409): cyclic AMP-responsive element-binding protein 3-like protein 4 isoform X1 [K09048]
  CREB3L2 (103669052): cyclic AMP-responsive element-binding protein 3-like protein 2 isoform X1 [K09048]
  CREB3L1 (103672393): cyclic AMP-responsive element-binding protein 3-like protein 1 [K09048]
  CREB3L3 (103681679): cyclic AMP-responsive element-binding protein 3-like protein 3 [K09048]
  ATF6B (103682282): cyclic AMP-dependent transcription factor ATF-6 beta isoform X1 [K09049]
  103659278: histone H2A [K11251]
  103663804: histone H2A [K11251]
  103665040: histone H2A [K11251]
  103665042: histone H2A [K11251]
  103665051: histone H2A [K11251]
  103665056: histone H2A [K11251]
  103665058: histone H2A [K11251]
  103665061: histone H2A [K11251]
  103665064: histone H2A [K11251]
  103665068: histone H2A [K11251]
  103665071: histone H2A [K11251]
  103665080: histone H2A [K11251]
  103665085: histone H2A [K11251]
  103665099: histone H2A [K11251]
  103665102: histone H2A [K11251]
  103665181: histone H2A [K11251]
  103665182: histone H2A [K11251]
  103665205: histone H2A [K11251]
  103667569: histone H2A [K11251]
  103667570: histone H2A [K11251]
  103667576: histone H2A [K11251]
  103668010: histone H2A [K11251]
  103674566: histone H2A [K11251]
  103677774: histone H2A [K11251]
  103677932: histone H2A [K11251]
  103678854: histone H2A [K11251]
  121102918: histone H2A [K11251]
  121103027: histone H2A [K11251]
  121103760: histone H2A [K11251]
  103660949: histone H2B [K11252]
  103663868: histone H2B [K11252]
  103665033: histone H2B [K11252]
  103665034: histone H2B [K11252]
  103665041: histone H2B [K11252]
  103665047: histone H2B [K11252]
  103665052: histone H2B [K11252]
  103665053: histone H2B [K11252]
  103665055: histone H2B [K11252]
  103665059: histone H2B [K11252]
  103665065: histone H2B [K11252]
  103665066: histone H2B [K11252]
  103665070: histone H2B [K11252]
  103665072: histone H2B [K11252]
  103665081: histone H2B [K11252]
  103665086: histone H2B [K11252]
  103665098: histone H2B [K11252]
  103665100: histone H2B [K11252]
  103665103: histone H2B [K11252]
  103665194: histone H2B [K11252]
  103667572: histone H2B [K11252]
  103667575: histone H2B [K11252]
  103667578: histone H2B [K11252]
  103675458: histone H2B [K11252]
  103678852: histone H2B [K11252]
  103678853: histone H2B [K11252]
  121102015: histone H2B [K11252]
  121102419: histone H2B [K11252]
  121102451: histone H2B [K11252]
  121102568: histone H2B [K11252]
  103665043: histone H3 [K11253]
  103665060: histone H3 [K11253]
  103665063: histone H3 [K11253, K11254]
  103665101: histone H3 [K11253]
  103665188: histone H3 [K11253]
  103665196: histone H3 [K11253]
  103665202: histone H3 [K11253]
  103665204: histone H3 [K11253]
  103665747: histone H3 [K11253]
  103667153: histone H3 [K11253]
  103667571: histone H3 [K11253]
  103667606: histone H3 [K11253]
  H3-4 (103678855): histone H3 [K11253]
  121106098: histone H3 [K11253]
  121106100: histone H3 [K11253]
  103665044: histone H4 [K11254]
  103665050: histone H4 [K11254]
  103665054: histone H4 [K11254]
  103665069: histone H4 [K11254]
  103665083: histone H4 [K11254]
  103667579: histone H4 [K11254]
  103677773: histone H4 [K11254]
  103682263: histone H4 [K11254]
  121099766: histone H4 [K11254]
  121106103: histone H4 [K11254]
  121106104: histone H4 [K11254]
  HAT1 (103659563): histone acetyltransferase type B catalytic subunit [K11303; EC 2.3.1.48]
  HDAC3 (103663723): histone deacetylase 3 isoform X1 [K11404; EC 3.5.1.98]
  HDAC8 (103680190): histone deacetylase 8 isoform X1 [K11405; EC 3.5.1.98]
  HDAC4 (103662823): histone deacetylase 4 [K11406; EC 3.5.1.98]
  HDAC5 (103665860): histone deacetylase 5 isoform X1 [K11406; EC 3.5.1.98]
  HDAC6 (103668837): LOW QUALITY PROTEIN: histone deacetylase 6 [K11407; EC 3.5.1.98]
  HDAC7 (103675597): histone deacetylase 7 isoform X1 [K11408; EC 3.5.1.98]
  HDAC9 (103658850): histone deacetylase 9 isoform X1 [K11409; EC 3.5.1.98]
  HDAC11 (103669506): histone deacetylase 11 [K11418; EC 3.5.1.98]
  SLC29A1 (103664051): equilibrative nucleoside transporter 1 isoform X1 [K15014]
  SLC29A3 (103667802): equilibrative nucleoside transporter 3 isoform X3 [K15014]
  SLC29A2 (103679596): equilibrative nucleoside transporter 2 [K15014]
  PPP1R1B (103661516): protein phosphatase 1 regulatory subunit 1B isoform X1 [K15494]
  PDYN (103674505): proenkephalin-B [K15840]
  PKIA (103661360): cAMP-dependent protein kinase inhibitor alpha [K15985]
  SHC2 (103681753): SHC-transforming protein 2 isoform X1 [K17447]
  SHC3 (103663185): SHC-transforming protein 3 isoform X1 [K17448]
  SHC4 (103676722): SHC-transforming protein 4 [K17449]
  HDAC10 (103674006): polyamine deacetylase HDAC10 isoform X1 [K18671; EC 3.5.1.98]
